Polypeptide chain elongation in Gellertiella hungarica

Class: Protein biosynthesis. Proteins placed by automatic annotation (unreviewed entries).

Other members. Genes: efp (GGR23_003610, A0A7W6NLC1)
